L-kynurenine degradation in Roseinatronobacter ekhonensis

Class: Amino-acid degradation. Proteins placed by automatic annotation (unreviewed entries).

Sub-pathway: L-alanine and anthranilate from L-kynurenine
Step 1 of 1: kynureninase (EC 3.7.1.3). Genes: kynU (ROE7235_00476, A0A3B0M5N0)
  3-hydroxy-L-kynurenine + H2O = 3-hydroxyanthranilate + L-alanine + H(+) [RHEA:25143]
  L-kynurenine + H2O = anthranilate + L-alanine + H(+) [RHEA:16813]
